A KEGG organism pathway
Organism: Pleurodeles waltl (Iberian ribbed newt) (Eukaryotes > Animals > Amphibians > Caudata)
Genes are placed on KEGG's reference pathway by orthology. The organism may not use every step.

[Reaction sequence 1 (genes listed for only part of it)]
(1) D-Glucose 1-phosphate => UDP-glucose. UTP + D-Glucose 1-phosphate <=> Diphosphate + UDP-glucose (R00289, EC 2.7.7.9). Catalysed by UTP--glucose-1-phosphate uridylyltransferase: 138259915, UGP2 (138295743).
(2) UDP-glucose => UDP-glucuronate. UDP-glucose + H2O + 2 NAD+ <=> UDP-glucuronate + 2 NADH + 2 H+ (R00286, EC 1.1.1.22). Catalysed by UDPglucose 6-dehydrogenase: 138245650, UGDH (138247379).
(3) UDP-glucuronate <=> beta-D-Glucuronoside. Reaction R01383. No gene is listed for this step.
(4) beta-D-Glucuronoside => D-Glucuronate. H2O + beta-D-Glucuronoside <=> D-Glucuronate + Alcohol (R01478, EC 3.2.1.31). Catalysed by beta-glucuronidase: GUSB (138286521); klotho: KL (138250558).
(5) D-Glucuronate <=> L-Gulonate. L-Gulonate + NADP+ <=> D-Glucuronate + NADPH + H+ (R01481, EC 1.1.1.2). Catalysed by alcohol dehydrogenase (NADP+): 138265190, AKR1A1 (138293579).
(6) L-Gulonate <=> L-Gulono-1,4-lactone. L-Gulono-1,4-lactone + H2O <=> L-Gulonate (R02933, EC 3.1.1.17). Catalysed by gluconolactonase: RGN (138250003).
(7) L-Gulono-1,4-lactone => Ascorbate. L-Gulono-1,4-lactone + Oxygen <=> L-xylo-Hexulonolactone + Hydrogen peroxide (R03184, EC 1.1.3.8). Catalysed by L-gulonolactone oxidase: 138295433. Then: Ascorbate <=> L-xylo-Hexulonolactone (R00647). Non-enzymatic. Alternatively: L-Gulono-1,4-lactone + Oxygen <=> Ascorbate + Hydrogen peroxide (R10053, EC 1.1.3.8). Catalysed by L-gulonolactone oxidase: 138295433.

[Reaction sequence 2 (genes listed for only part of it)]
(1) myo-Inositol => D-Glucuronate. myo-Inositol + Oxygen <=> D-Glucuronate + H2O (R01184, EC 1.13.99.1). Catalysed by inositol oxygenase: MIOX (138288149).
(2) D-Glucuronate <=> D-Glucuronate 1-phosphate. ATP + D-Glucuronate <=> ADP + D-Glucuronate 1-phosphate (R01476, EC 2.7.1.43). Catalysed by glucuronokinase: 138285009.
(3) D-Glucuronate 1-phosphate => UDP-glucuronate. Reaction R01381. No gene is listed for this step.

[Further reactions]
* L-Galactose => L-Galactono-1,4-lactone. L-Galactose + NAD+ <=> L-Galactono-1,4-lactone + NADH + H+ (R07675, EC 1.1.1.122). Catalysed by D-threo-aldose 1-dehydrogenase: HSD17B14 (138246271).
* D-Glucuronolactone <=> D-Glucarate. D-Glucuronolactone + NAD+ + 2 H2O <=> D-Glucarate + NADH + H+ (R02957, EC 1.2.1.3). Catalysed by aldehyde dehydrogenase (NAD+): ALDH16A1 (138246321), ALDH2 (138266254), ALDH3A2 (138285873), ALDH1B1 (138296960); aldehyde dehydrogenase family 9 member A1: ALDH9A1 (138292755); aldehyde dehydrogenase family 7 member A1: ALDH7A1 (138286716).
* 2,5-Dioxopentanoate <=> 2-Oxoglutarate. 2,5-Dioxopentanoate + NADP+ + H2O <=> 2-Oxoglutarate + NADPH + H+ (R00264, EC 1.2.1.3). Catalysed by aldehyde dehydrogenase (NAD+): ALDH16A1, ALDH2, ALDH3A2, ALDH1B1.

This pathway is Ascorbate and aldarate metabolism - Pleurodeles waltl (Iberian ribbed newt).
KEGG pathway pwl00053
Class: Metabolism > Carbohydrate metabolism

[Modules complete in this genome]
* Ascorbate biosynthesis, animals, glucose-1P => ascorbate (M00129)
